Pathway: Aminobenzoate degradation - Peribacillus asahii
KEGG pathway pasa00627
Organism: Peribacillus asahii (Prokaryotes > Bacteria > Bacilli > Peribacillus)
Projected from a reference pathway through KEGG orthologs, so not all of it need apply to this organism.
Class: Metabolism > Xenobiotics biodegradation and metabolism

Reactions:
- 4-Hydroxyphenylglyoxylate => 4-Hydroxybenzaldehyde. 4-Hydroxyphenylglyoxylate <=> 4-Hydroxybenzaldehyde + CO2 (R02672, EC 4.1.1.7). Catalysed by benzoylformate decarboxylase: BAOM_2247.
- alpha-Oxo-benzeneacetic acid => Benzaldehyde. alpha-Oxo-benzeneacetic acid <=> Benzaldehyde + CO2 (R01764, EC 4.1.1.7). Catalysed by benzoylformate decarboxylase: BAOM_2247.
- 3-Hydroxy-5-oxohexanoate => 3-Hydroxy-5-oxohexanoyl-CoA. 3-Hydroxy-5-oxohexanoate + Acetyl-CoA <=> 3-Hydroxy-5-oxohexanoyl-CoA + Acetate (R07832, EC 2.8.3.8). Catalysed by acetate CoA/acetoacetate CoA-transferase alpha subunit: atoD (BAOM_3339); acetate CoA/acetoacetate CoA-transferase beta subunit: BAOM_3338.
